Polypeptide chain elongation in Psychroflexus torquis ATCC 700755

Class: Protein biosynthesis. Proteins placed by automatic annotation (unreviewed entries).

Other members. Genes: efp (P700755_003874, K4IIR0)
